A KEGG organism pathway
Organism: Enterococcus montenegrensis (Prokaryotes > Bacteria > Bacilli > Enterococcus)
Derived from the reference map by orthology, which does not show that the pathway is active here.
Only part of this genome's gene assignments is listed here.

## Reaction sequence 1
1. alpha-D-Glucose => alpha-D-Glucose 6-phosphate. ATP + alpha-D-Glucose <=> ADP + alpha-D-Glucose 6-phosphate (R01786, EC 2.7.1.2). Catalysed by glucokinase: P3T75_07955, P3T75_09155.
2. alpha-D-Glucose 6-phosphate <=> D-Fructose 6-phosphate (R13199, EC 5.3.1.9). Catalysed by glucose-6-phosphate isomerase: P3T75_04905.
3. D-Fructose 6-phosphate => D-Fructose 1,6-bisphosphate. ATP + D-Fructose 6-phosphate <=> ADP + D-Fructose 1,6-bisphosphate (R00756, EC 2.7.1.11). Catalysed by 6-phosphofructokinase 1: pfkA (P3T75_05060).
4. D-Fructose 1,6-bisphosphate <=> Glycerone phosphate + D-Glyceraldehyde 3-phosphate (R01068, EC 4.1.2.13). Catalysed by fructose-bisphosphate aldolase, class II: P3T75_09775.
5. Glycerone phosphate <=> D-Glyceraldehyde 3-phosphate. D-Glyceraldehyde 3-phosphate <=> Glycerone phosphate (R01015, EC 5.3.1.1). Catalysed by triosephosphate isomerase (TIM): tpiA (P3T75_04065).
6. D-Glyceraldehyde 3-phosphate <=> 3-Phospho-D-glyceroyl phosphate. D-Glyceraldehyde 3-phosphate + Orthophosphate + NAD+ <=> 3-Phospho-D-glyceroyl phosphate + NADH + H+ (R01061, EC 1.2.1.12). Catalysed by glyceraldehyde 3-phosphate dehydrogenase (phosphorylating): gap (P3T75_04055).
7. 3-Phospho-D-glyceroyl phosphate <=> 3-Phospho-D-glycerate. ATP + 3-Phospho-D-glycerate <=> ADP + 3-Phospho-D-glyceroyl phosphate (R01512, EC 2.7.2.3). Catalysed by phosphoglycerate kinase: P3T75_04060.
8. 3-Phospho-D-glycerate <=> 2-Phospho-D-glycerate. 2-Phospho-D-glycerate <=> 3-Phospho-D-glycerate (R01518, EC 5.4.2.11). Catalysed by 2,3-bisphosphoglycerate-dependent phosphoglycerate mutase: P3T75_01275, P3T75_07335.
9. 2-Phospho-D-glycerate <=> Phosphoenolpyruvate. 2-Phospho-D-glycerate <=> Phosphoenolpyruvate + H2O (R00658, EC 4.2.1.11). Catalysed by enolase 1/2/3: eno (P3T75_04070), eno (P3T75_11740).
10. Phosphoenolpyruvate => Pyruvate. ATP + Pyruvate <=> ADP + Phosphoenolpyruvate (R00200, EC 2.7.1.40). Catalysed by pyruvate kinase: pyk (P3T75_05065).

## Reaction sequence 2
1. Oxaloacetate => Phosphoenolpyruvate. ATP + Oxaloacetate <=> ADP + Phosphoenolpyruvate + CO2 (R00341, EC 4.1.1.49). Catalysed by phosphoenolpyruvate carboxykinase (ATP): P3T75_11610.
2. Phosphoenolpyruvate <=> 2-Phospho-D-glycerate. Reaction R00658 (eno), as in step 9 of reaction sequence 1.
3. 2-Phospho-D-glycerate <=> 3-Phospho-D-glycerate. Reaction R01518 (P3T75_01275, P3T75_07335), as in step 8 of reaction sequence 1.
4. 3-Phospho-D-glycerate <=> 3-Phospho-D-glyceroyl phosphate. Reaction R01512 (P3T75_04060), as in step 7 of reaction sequence 1.
5. 3-Phospho-D-glyceroyl phosphate <=> D-Glyceraldehyde 3-phosphate. Reaction R01061 (gap), as in step 6 of reaction sequence 1.
6. D-Glyceraldehyde 3-phosphate <=> Glycerone phosphate. Reaction R01015 (tpiA), as in step 5 of reaction sequence 1.
7. Glycerone phosphate + D-Glyceraldehyde 3-phosphate <=> D-Fructose 1,6-bisphosphate. Reaction R01068 (P3T75_09775), as in step 4 of reaction sequence 1.
8. D-Fructose 1,6-bisphosphate => D-Fructose 6-phosphate. D-Fructose 1,6-bisphosphate + H2O <=> D-Fructose 6-phosphate + Orthophosphate (R00762, EC 3.1.3.11). Catalysed by fructose-1,6-bisphosphatase III: P3T75_11245.

## Reaction sequence 3
1. Pyruvate + Thiamin diphosphate => 2-(alpha-Hydroxyethyl)thiamine diphosphate. Pyruvate + Thiamin diphosphate <=> 2-(alpha-Hydroxyethyl)thiamine diphosphate + CO2 (R00014, EC 1.2.4.1). Catalysed by pyruvate dehydrogenase E1 component subunit alpha: pdhA (P3T75_05810); pyruvate dehydrogenase E1 component subunit beta: P3T75_05815.
2. 2-(alpha-Hydroxyethyl)thiamine diphosphate + Enzyme N6-(lipoyl)lysine <=> [Dihydrolipoyllysine-residue acetyltransferase] S-acetyldihydrolipoyllysine + Thiamin diphosphate (R03270, EC 1.2.4.1). Catalysed by pyruvate dehydrogenase E1 component subunit alpha: pdhA; pyruvate dehydrogenase E1 component subunit beta: P3T75_05815.
3. [Dihydrolipoyllysine-residue acetyltransferase] S-acetyldihydrolipoyllysine <=> Acetyl-CoA + Enzyme N6-(dihydrolipoyl)lysine. Acetyl-CoA + Enzyme N6-(dihydrolipoyl)lysine <=> CoA + [Dihydrolipoyllysine-residue acetyltransferase] S-acetyldihydrolipoyllysine (R02569, EC 2.3.1.12). Catalysed by pyruvate dehydrogenase E2 component (dihydrolipoyllysine-residue acetyltransferase): P3T75_05820.
- Alternative to steps 1-3: Pyruvate => Acetyl-CoA. Pyruvate + CoA + NAD+ <=> Acetyl-CoA + CO2 + NADH + H+ (R00209, EC 1.2.1.104). Catalysed by pyruvate dehydrogenase E1 component subunit alpha: pdhA; pyruvate dehydrogenase E1 component subunit beta: P3T75_05815; dihydrolipoyl dehydrogenase: lpdA (P3T75_05825); pyruvate dehydrogenase E2 component (dihydrolipoyllysine-residue acetyltransferase): P3T75_05820. Alternatively: 2 Reduced ferredoxin + Acetyl-CoA + CO2 + 2 H+ <=> 2 Oxidized ferredoxin + Pyruvate + CoA (R01196, EC 1.2.7.1). Catalysed by pyruvate-ferredoxin/flavodoxin oxidoreductase: nifJ (P3T75_07385). Alternatively: Pyruvate + CoA + Oxidized flavodoxin <=> Acetyl-CoA + CO2 + Reduced flavodoxin (R10866, EC 1.2.8.1). Catalysed by pyruvate-ferredoxin/flavodoxin oxidoreductase: nifJ.
4. Enzyme N6-(dihydrolipoyl)lysine <=> Enzyme N6-(lipoyl)lysine. Enzyme N6-(dihydrolipoyl)lysine + NAD+ <=> Enzyme N6-(lipoyl)lysine + NADH + H+ (R07618, EC 1.8.1.4). Catalysed by dihydrolipoyl dehydrogenase: lpdA.

## Further reactions
- alpha-D-Glucose <=> beta-D-Glucose (R01602, EC 5.1.3.3). Catalysed by aldose 1-epimerase: P3T75_04390.
- beta-D-Glucose => beta-D-Glucose 6-phosphate. ATP + beta-D-Glucose <=> ADP + beta-D-Glucose 6-phosphate (R01600, EC 2.7.1.2). Catalysed by glucokinase: P3T75_07955, P3T75_09155.
- alpha-D-Glucose 6-phosphate <=> beta-D-Glucose 6-phosphate (R02739, EC 5.3.1.9). Catalysed by glucose-6-phosphate isomerase: P3T75_04905.
- alpha-D-Glucose 6-phosphate <=> beta-D-Fructose 6-phosphate (R02740, EC 5.3.1.9). Catalysed by glucose-6-phosphate isomerase: P3T75_04905.
- Pyruvate <=> Phosphoenolpyruvate. ATP + Pyruvate + Orthophosphate <=> AMP + Phosphoenolpyruvate + Diphosphate (R00206, EC 2.7.9.1). Catalysed by pyruvate, orthophosphate dikinase: ppdK (P3T75_04785).
- Acetaldehyde <=> Acetate. Acetaldehyde + NAD+ + H2O <=> Acetate + NADH + H+ (R00710, EC 1.2.1.3). Catalysed by aldehyde dehydrogenase (NAD+): P3T75_01045.
- (S)-Lactate <=> Pyruvate. (S)-Lactate + NAD+ <=> Pyruvate + NADH + H+ (R00703, EC 1.1.1.27). Catalysed by L-lactate dehydrogenase: P3T75_07370, P3T75_12285.
- Ethanol <=> Acetaldehyde. Ethanol + NAD+ <=> Acetaldehyde + NADH + H+ (R00754, EC 1.1.1.1). Catalysed by alcohol dehydrogenase: P3T75_00265; acetaldehyde dehydrogenase / alcohol dehydrogenase: adhE (P3T75_02290).
- D-Glucose 1-phosphate <=> alpha-D-Glucose 6-phosphate (R00959, EC 5.4.2.2). Catalysed by phosphoglucomutase: P3T75_08695.
- D-Glucose => alpha-D-Glucose 6-phosphate. Protein N(pi)-phospho-L-histidine + D-Glucose <=> Protein histidine + alpha-D-Glucose 6-phosphate (R02738, EC 2.7.1.199). Catalysed by sugar PTS system EIIA component: P3T75_13040, P3T75_13480; maltose/glucose PTS system EIICB component: malX (P3T75_02280), malX (P3T75_13030).
- Salicin => Salicin 6-phosphate. Protein N(pi)-phospho-L-histidine + Salicin <=> Protein histidine + Salicin 6-phosphate (R04394, EC 2.7.1.-). Catalysed by sugar PTS system EIIA component: P3T75_13040, P3T75_13480.
- Salicin 6-phosphate => beta-D-Glucose 6-phosphate. Salicin 6-phosphate + H2O <=> Salicyl alcohol + beta-D-Glucose 6-phosphate (R05134, EC 3.2.1.86). Catalysed by 6-phospho-beta-glucosidase: P3T75_08715; 6-phospho-beta-glucosidase: P3T75_00045, P3T75_08705, P3T75_08710, P3T75_09540, P3T75_09750, P3T75_12810.
- Arbutin => Arbutin 6-phosphate. Protein N(pi)-phospho-L-histidine + Arbutin <=> Protein histidine + Arbutin 6-phosphate (R05132, EC 2.7.1.-). Catalysed by sugar PTS system EIIA component: P3T75_13040, P3T75_13480.
- Arbutin 6-phosphate => beta-D-Glucose 6-phosphate. Arbutin 6-phosphate + H2O <=> Hydroquinone + beta-D-Glucose 6-phosphate (R05133, EC 3.2.1.86). Catalysed by 6-phospho-beta-glucosidase: P3T75_08715; 6-phospho-beta-glucosidase: P3T75_00045, P3T75_08705, P3T75_08710, P3T75_09540, P3T75_09750, P3T75_12810.

Name of this pathway: Glycolysis / Gluconeogenesis - Enterococcus montenegrensis
KEGG pathway ems00010
Class: Metabolism > Carbohydrate metabolism

## Modules complete in this genome
- Glycolysis, core module involving three-carbon compounds (M00002)
- Gluconeogenesis, oxaloacetate => fructose-6P (M00003)
- Glycolysis (Embden-Meyerhof pathway), glucose => pyruvate (M00001)
- Pyruvate oxidation, pyruvate => acetyl-CoA (M00307)
